MapMan bin: 12 > 1 > 3 > 5 > 3
Species: Solanum tuberosum
Database: MapMan bin assignment (Mercator4 v7, UniTato)
Identifier: 12.1.3.5.3
Parent bin: 12 > 1 > 3 > 5

Genes assigned to this bin (3):
- Soltu.DM.09G003140
- Soltu.DM.10G026160
- Soltu.DM.07G013510
